Oxidoreductases: acting on the CH-OH group of donors (EC 1.1) in the metabolic network maranas_iRS1597 of Arabidopsis thaliana (Mouse-ear cress)

- (R01388_LSQBKT_x_RSQBKT_): (R)-glycerate + NAD(+) <=> NADH + H(+) + 3-hydroxypyruvate [peroxisome]. EC 1.1.1.81
- (S)-2-hydroxy-acid oxidase (R00475_LSQBKT_x_RSQBKT_): glyoxylate + H2O2 => glycolate + O2 [peroxisome]. Genes: AT3G14415 or AT4G18360. EC 1.1.3.15
- phosphogluconate dehydrogenase (NADP(+)-dependent, decarboxylating) (R01528_LSQBKT_p_RSQBKT_): NADP(+) + 6-phospho-D-gluconate => NADPH + CO2 + D-ribulose 5-phosphate [periplasmic space]. Genes: AT1G64190 and AT3G02360 and AT5G41670. EC 1.1.1.44
- 3-hydroxyacyl-CoA dehydrogenase (R06941_LSQBKT_c_RSQBKT_): 3-oxoadipyl-CoA + NADH + H(+) <=> (3S)-3-hydroxyadipyl-CoA + NAD(+) [cytoplasm]. Genes: MFP2. EC 1.1.1.35
- (R00709_LSQBKT_m_RSQBKT_): NADH + 2-oxoglutarate + CO2 <=> NAD(+) + isocitrate(3-) [mitochondrion]. EC 1.1.1.41
- 3-isopropylmalate dehydrogenase (R04426_LSQBKT_c_RSQBKT_): NADH + (2S)-2-isopropyl-3-oxosuccinate + H(+) <=> NAD(+) + (2R,3S)-3-isopropylmalate [cytoplasm]. Genes: AT1G31180 or IMD2. EC 1.1.1.85
- ketol-acid reductoisomerase (NADP(+)) (R04440_LSQBKT_c_RSQBKT_): NADP(+) + (2R)-2,3-dihydroxy-3-methylbutanoate <=> NADPH + 3-hydroxy-3-methyl-2-oxobutanoate + H(+) [cytoplasm]. Genes: AT3G58610. EC 1.1.1.86
- L-lactate dehydrogenase (R00703_LSQBKT_c_RSQBKT_): NADH + H(+) + pyruvate <=> NAD(+) + (S)-lactate [cytoplasm]. Genes: AT4G17260. EC 1.1.1.27
- L-lactate dehydrogenase (R03104_LSQBKT_c_RSQBKT_): 2-oxo-3-sulfanylpropanoate + NADH + 2 H(+) => NAD(+) + 3-mercaptolactic acid [cytoplasm]. Genes: AT4G17260. EC 1.1.1.27
- phosphoglycerate dehydrogenase (R01513_LSQBKT_c_RSQBKT_): NADH + H(+) + 3-phosphooxypyruvate <=> NAD(+) + (2R)-3-phosphoglycerate [cytoplasm]. Genes: EDA9 or PGDH or AT3G19480. EC 1.1.1.95
- (R08383_LSQBKT_c_RSQBKT_): 9-cis-retinol + NADP(+) <=> 9-cis-retinal + NADPH + H(+) [cytoplasm]. Genes: IBR1. EC 1.1.1.21, 1.1.1.105
- (R00994_LSQBKT_c_RSQBKT_): NADH + CO2 + 2-oxobutanoate <=> NAD(+) + (2R,3S)-3-methylmalate [cytoplasm]. Genes: AT1G31180. EC 1.1.1.85, 1.1.1.n5
- (R02593_LSQBKT_c_RSQBKT_): NADP(+) + (E)-coniferol <=> NADPH + H(+) + (E)-coniferaldehyde [cytoplasm]. EC 1.1.1.195
- flavanone 4-reductase (R03827_LSQBKT_c_RSQBKT_): NADP(+) + (2S)-flavan-4-ol <=> NADPH + H(+) + (2S)-flavanone [cytoplasm]. Genes: DFR. EC 1.1.1.234
- (R03847_LSQBKT_c_RSQBKT_): NAD(+) + corticosterone => NADH + H(+) + 11-dehydrocorticosterone [cytoplasm]. Genes: AT3G47350. EC 1.1.1, 1.1.1.-
- 11beta-hydroxysteroid dehydrogenase (R04758_LSQBKT_c_RSQBKT_): NADPH + H(+) + androst-4-ene-3,11,17-trione => 11beta-hydroxyandrost-4-ene-3,17-dione + NADP(+) [cytoplasm]. Genes: AT3G47350. EC 1.1.1.146
- 3-hydroxyacyl-CoA dehydrogenase (R04810_LSQBKT_c_RSQBKT_): (24R,25R)-3alpha,7alpha,24-trihydroxy-5beta-cholestan-26-oyl-CoA + NAD(+) <=> NADH + 3alpha,7alpha-dihydroxy-24-oxo-5beta-cholestanoyl CoA + H(+) [cytoplasm]. Genes: MFP2. EC 1.1.1.35
- flavanone 4-reductase (R04901_LSQBKT_c_RSQBKT_): (S)-eriodictyol + NADPH + H(+) => NADP(+) + 3-deoxyleucocyanidin [cytoplasm]. EC 1.1.1.234
- (R05243_LSQBKT_c_RSQBKT_): NADH + H(+) + 2,5-dichlorohydroquinone <=> NAD(+) + (1S,4S)-2,5-dichloro-2,5-cyclohexadiene-1,4-diol [cytoplasm]. Genes: AT1G75280. EC 1.1.-.-, 1.1.1, 1.3.1.-
- (R05351_LSQBKT_c_RSQBKT_): acetyl-CoA + NADH + H(+) <=> CoA + NAD(+) + oxirane [cytoplasm]. Genes: NRS/ER. EC 1.1.1.-
- (R05583_LSQBKT_c_RSQBKT_): 2,6-dihydroxycyclohexane-1-carbonyl-CoA + Acceptor => Reduced acceptor + 2-hydroxy-6-oxocyclohexane-1-carbonyl-CoA [cytoplasm]. Genes: AT1G18270 or (AT3G03330 and IBR1). EC 1.1.-.-
- (R06370_LSQBKT_c_RSQBKT_): 2-hydroxy-4-isopropenylcyclohexane-1-carbonyl-CoA + Acceptor => Reduced acceptor + 4-isopropenyl-2-oxocyclohexane-1-carbonyl-CoA [cytoplasm]. Genes: AT1G18270 or (AT3G03330 and IBR1). EC 1.1.-.-
- (R06402_LSQBKT_c_RSQBKT_): O2 + Myrtenol + Acceptor => Reduced acceptor + Myrtenal + 2 H2O [cytoplasm]. Genes: AT1G18270 or (AT3G03330 and IBR1). EC 1.1.-.-
- (R06405_LSQBKT_c_RSQBKT_): pinocarvone => pinocarveol [cytoplasm]. Genes: AT1G18270 or (AT3G03330 and IBR1). EC 1.1.-.-
- (R06413_LSQBKT_c_RSQBKT_): NADH + H(+) + 2,6-Dimethyl-5-methylene-3-oxo-heptanoyl-CoA => 3-Hydroxy-2,6-dimethyl-5-methylene-heptanoyl-CoA + NAD(+) [cytoplasm]. Genes: AT1G18270 or (AT3G03330 and IBR1). EC 1.1.-.-
- (R06907_LSQBKT_c_RSQBKT_): Naphthyl-2-hydroxymethyl-succinyl CoA => Naphthyl-2-oxomethyl-succinyl-CoA [cytoplasm]. Genes: AT1G18270 or (AT3G03330 and IBR1). EC 1.1.-.-
- alcohol dehydrogenase (R06917_LSQBKT_c_RSQBKT_): NAD(+) + (1-naphthyl)methanol => NADH + H(+) + 1-naphthaldehyde [cytoplasm]. Genes: AT1G22440 or AT5G42250 or AT1G22430 or AT5G43940. EC 1.1.1.1
- (R06920_LSQBKT_c_RSQBKT_): cis-1,2-Dihydroxy-1,2-dihydro-8-carboxynaphthalene => 1,2-Dihydroxy-8-carboxynaphthalene [cytoplasm]. Genes: AT1G18270 or (AT3G03330 and IBR1). EC 1.1.-.-
- alcohol dehydrogenase (R06927_LSQBKT_c_RSQBKT_): NAD(+) + (2-naphthyl)methanol => NADH + H(+) + 2-naphthaldehyde [cytoplasm]. Genes: AT1G22440 or AT5G42250 or AT1G22430 or AT5G43940. EC 1.1.1.1
- alcohol dehydrogenase (R07105_LSQBKT_c_RSQBKT_): NADH + H(+) + chloral hydrate => NAD(+) + 2,2,2-trichloroethanol + H2O [cytoplasm]. Genes: AT1G22440 or AT5G42250 or AT1G22430 or AT5G43940. EC 1.1.1.1
- (R07688_LSQBKT_c_RSQBKT_): 9,10-Dihydroxyanthracene => Anthracene-9,10-dihydrodiol [cytoplasm]. Genes: AT1G18270 or AT3G03330. EC 1.1.-.-
- 3-oxoacyl-[acyl-carrier-protein] reductase (R07763_LSQBKT_c_RSQBKT_): NADP(+) + (3R)-3-Hydroxyoctadecanoyl-[acyl-carrier protein] => NADPH + 3-Oxostearoyl-[acp] [cytoplasm]. Genes: AT3G04000 and AT3G03980 and AT1G63380 and AT4G13180. EC 1.1.1.100
- dihydroflavanol 4-reductase (R07998_LSQBKT_c_RSQBKT_): garbanzol + NADPH + H(+) => NADP(+) + 5-Deoxyleucopelargonidin [cytoplasm]. Genes: DFR. EC 1.1.1.219
- dihydroflavanol 4-reductase (R07999_LSQBKT_c_RSQBKT_): NADPH + H(+) + fustin => NADP(+) + Fisetinidol-4beta-ol [cytoplasm]. Genes: DFR. EC 1.1.1.219
- alcohol dehydrogenase (R08281_LSQBKT_c_RSQBKT_): NADH + H(+) + Aldophosphamide => Alcophosphamide + NAD(+) [cytoplasm]. Genes: (ADH1 and AT1G22430) or AT1G22440 or (AT1G32780 and AT5G43940) or AT5G42250 or AT1G64710. EC 1.1.1.1
- alcohol dehydrogenase (R08306_LSQBKT_c_RSQBKT_): NAD(+) + 2-Phenyl-1,3-propanediol monocarbamate => NADH + H(+) + 3-Carbamoyl-2-phenylpropionaldehyde [cytoplasm]. Genes: (ADH1 and AT1G22430) or AT1G22440 or (AT1G32780 and AT5G43940) or AT5G42250 or AT1G64710. EC 1.1.1.1
- alcohol dehydrogenase (R08310_LSQBKT_c_RSQBKT_): NAD(+) + 4-Hydroxy-5-phenyltetrahydro-1,3-oxazin-2-one => NADH + H(+) + 5-Phenyl-1,3-oxazinane-2,4-dione [cytoplasm]. Genes: (ADH1 and AT1G22430) or AT1G22440 or (AT1G32780 and AT5G43940) or AT5G42250 or AT1G64710. EC 1.1.1.1
- alcohol dehydrogenase (R08558_LSQBKT_c_RSQBKT_): NADP(+) + choline <=> NADPH + H(+) + betaine aldehyde [cytoplasm]. Genes: AT1G32780 and AT5G42250. EC 1.1.1.1
- 11beta-hydroxysteroid dehydrogenase (R04757_LSQBKT_c_RSQBKT_): 11beta-hydroxyandrost-4-ene-3,17-dione + NAD(+) => NADH + H(+) + androst-4-ene-3,11,17-trione [cytoplasm]. Genes: AT3G47350. EC 1.1.1.146
- dihydroflavanol 4-reductase (R05038_LSQBKT_c_RSQBKT_): NADPH + (2R,3R)-dihydromyricetin + H(+) => NADP(+) + (2R,3S,4S)-leucodelphinidin [cytoplasm]. Genes: DFR. EC 1.1.1.219
- 11beta-hydroxysteroid dehydrogenase (R02836_LSQBKT_c_RSQBKT_): NADP(+) + cortisol => NADPH + H(+) + cortisone [cytoplasm]. Genes: AT3G47350. EC 1.1.1.146
- (R02834_LSQBKT_c_RSQBKT_): NAD(+) + cortisol => NADH + H(+) + cortisone [cytoplasm]. Genes: AT3G47350. EC 1.1.1.146, 1.1.1.51
- (R00623_LSQBKT_c_RSQBKT_): NADH + an aldehyde <=> NAD(+) + Primary alcohol [cytoplasm]. EC 1.1.1.1, 1.1.1.71
- histidinol dehydrogenase (R01163_LSQBKT_c_RSQBKT_): L-histidine + NADH + 2 H(+) => NAD(+) + L-histidinal + H2O [cytoplasm]. EC 1.1.1.23
- acylglycerone-phosphate reductase (R02756_LSQBKT_c_RSQBKT_): NADPH + a 1-acylglycerone 3-phosphate => a 1-acyl-sn-glycero-3-phosphate + NADP(+) [cytoplasm]. Genes: AT5G10050. EC 1.1.1.101
- histidinol dehydrogenase (R03012_LSQBKT_c_RSQBKT_): NADH + H(+) + L-histidinal => L-histidinol + NAD(+) [cytoplasm]. Genes: HDH. EC 1.1.1.23
- 11beta-hydroxysteroid dehydrogenase (R03848_LSQBKT_c_RSQBKT_): NADPH + H(+) + 11-dehydrocorticosterone => NADP(+) + corticosterone [cytoplasm]. Genes: AT3G47350. EC 1.1.1.146
- acylglycerone-phosphate reductase (R04360_LSQBKT_c_RSQBKT_): NADPH + a 1-O-alkylglycerone 3-phosphate => NADP(+) + a 1-O-alkyl-sn-glycero-3-phosphate [cytoplasm]. Genes: AT5G10050. EC 1.1.1.101
- (R06847_LSQBKT_c_RSQBKT_): NADH + H(+) + 3-dehydroshikimate <=> NAD(+) + shikimate [cytoplasm]. EC 1.1.1.282, 1.1.1.24
- 1-deoxy-D-xylulose-5-phosphate reductoisomerase (R05688_LSQBKT_c_RSQBKT_): NADPH + H(+) + 1-deoxy-D-xylulose 5-phosphate => NADP(+) + 2-C-methyl-D-erythritol 4-phosphate [cytoplasm]. Genes: AT5G62790. EC 1.1.1.267
- ketol-acid reductoisomerase (NADP(+)) (R03051_LSQBKT_c_RSQBKT_): (2S)-2-acetolactate + NADPH + H(+) => NADP(+) + (2R)-2,3-dihydroxy-3-methylbutanoate [cytoplasm]. Genes: AT3G58610. EC 1.1.1.86
- 3-hydroxyacyl-CoA dehydrogenase (R04748_LSQBKT_x_RSQBKT_): 3-oxohexanoyl-CoA + NADH + H(+) <=> (3S)-hydroxyhexanoyl-CoA + NAD(+) [peroxisome]. Genes: AIM1 and MFP2. EC 1.1.1.35
- 3-hydroxyacyl-CoA dehydrogenase (R04741_LSQBKT_x_RSQBKT_): NADH + 3-oxododecanoyl-CoA + H(+) <=> (3S)-3-hydroxydodecanoyl-CoA + NAD(+) [peroxisome]. Genes: AIM1 and MFP2. EC 1.1.1.35
- 3-hydroxyacyl-CoA dehydrogenase (R04739_LSQBKT_x_RSQBKT_): 3-oxotetradecanoyl-CoA + NADH + H(+) <=> (3S)-hydroxytetradecanoyl-CoA + NAD(+) [peroxisome]. Genes: AIM1 and MFP2. EC 1.1.1.35
- 3-hydroxyacyl-CoA dehydrogenase (R04203_LSQBKT_c_RSQBKT_): 2-methyl-3-oxobutanoyl-CoA + NADH + H(+) <=> (2S,3S)-3-hydroxy-2-methylbutanoyl-CoA + NAD(+) [cytoplasm]. Genes: MFP2. EC 1.1.1.35
- IMP dehydrogenase (R01130_LSQBKT_c_RSQBKT_): IMP + NAD(+) + H2O <=> XMP + NADH + H(+) [cytoplasm]. Genes: AT1G79470 or AT1G16350. EC 1.1.1.205
- ketol-acid reductoisomerase (NADP(+)) (R05068_LSQBKT_c_RSQBKT_): (R)-3-hydroxy-3-methyl-2-oxopentanoate + NADPH + H(+) <=> (2R,3R)-2,3-dihydroxy-3-methylpentanoate + NADP(+) [cytoplasm]. Genes: AT3G58610. EC 1.1.1.86
- (R05071_LSQBKT_c_RSQBKT_): (2S)-2-acetolactate <=> 3-hydroxy-3-methyl-2-oxobutanoate [cytoplasm]. EC 1.1.1.86, 5.4.99.3
- alcohol dehydrogenase (R04805_LSQBKT_c_RSQBKT_): (25R)-5beta-cholestane-3alpha,7alpha,26-triol + NAD(+) => NADH + (25R)-3alpha,7alpha-dihydroxy-5beta-cholestan-26-al + H(+) [cytoplasm]. Genes: AT1G22440 or AT5G42250 or AT1G22430 or AT5G43940. EC 1.1.1.1
- 3-hydroxyacyl-CoA dehydrogenase (R01975_LSQBKT_x_RSQBKT_): acetoacetyl-CoA + NADH + H(+) <=> (3S)-3-hydroxybutanoyl-CoA + NAD(+) [peroxisome]. Genes: AIM1 and MFP2. EC 1.1.1.35
- NADP-retinol dehydrogenase (R08379_LSQBKT_c_RSQBKT_): all-trans-retinol + NADP(+) <=> all-trans-retinal + NADPH + H(+) [cytoplasm]. Genes: IBR1. EC 1.1.1.300
- (R02581_LSQBKT_c_RSQBKT_): NADPH + H(+) + prostaglandin E2 => prostaglandin F2alpha + NADP(+) [cytoplasm]. EC 1.1.1.184, 1.1.1.189
- glucose-6-phosphate dehydrogenase (NADP(+)) (R02736_LSQBKT_p_RSQBKT_): beta-D-glucose 6-phosphate + NADP(+) => 6-phospho-D-glucono-1,5-lactone + NADPH + H(+) [periplasmic space]. Genes: AT1G09420 or G6PD1 or G6PD2 or G6PD3. EC 1.1.1.49
- (R02736_LSQBKT_c_RSQBKT_): beta-D-glucose 6-phosphate + NADP(+) => 6-phospho-D-glucono-1,5-lactone + NADPH + H(+) [cytoplasm]. Genes: AT3G27300 or G6PD6. EC 1.1.1.49
- 3-hydroxyacyl-CoA dehydrogenase (R07890_LSQBKT_c_RSQBKT_): 3-Hydroxy-OPC8-CoA + NAD(+) => NADH + H(+) + 3-Oxo-OPC8-CoA [cytoplasm]. Genes: AIM1 and MFP2. EC 1.1.1.35
- 3-hydroxyacyl-CoA dehydrogenase (R07894_LSQBKT_c_RSQBKT_): 3-Hydroxy-OPC6-CoA + NAD(+) => NADH + H(+) + 3-Oxo-OPC6-CoA [cytoplasm]. Genes: AIM1 and MFP2. EC 1.1.1.35
- 3-hydroxyacyl-CoA dehydrogenase (R07898_LSQBKT_c_RSQBKT_): 3-Hydroxy-OPC4-CoA + NAD(+) => NADH + H(+) + 3-Oxo-OPC4-CoA [cytoplasm]. Genes: AIM1 and MFP2. EC 1.1.1.35
- chlorophyll(ide) b reductase (R08914_LSQBKT_c_RSQBKT_): 7(1)-hydroxychlorophyllide a + NAD(+) <=> chlorophyllide b + NADH + H(+) [cytoplasm]. Genes: AT4G13250. EC 1.1.1.294
- (R01976_LSQBKT_c_RSQBKT_): acetoacetyl-CoA + NADPH + H(+) <=> (3S)-3-hydroxybutanoyl-CoA + NADP(+) [cytoplasm]. Genes: AT3G15290. EC 1.1.1.157
- (R05069_LSQBKT_c_RSQBKT_): (R)-3-hydroxy-3-methyl-2-oxopentanoate <=> (S)-2-ethyl-2-hydroxy-3-oxobutanoate [cytoplasm]. EC 1.1.1.86, 5.4.99.3
- 3-hydroxyacyl-CoA dehydrogenase (R04737_LSQBKT_x_RSQBKT_): 3-oxohexadecanoyl-CoA + NADH + H(+) <=> (3S)-hydroxyhexadecanoyl-CoA + NAD(+) [peroxisome]. Genes: AIM1 and MFP2. EC 1.1.1.35
- 3-hydroxyacyl-CoA dehydrogenase (R05066_LSQBKT_c_RSQBKT_): (S)-2-methyl-3-oxopropanoate + NADH + H(+) <=> (S)-3-hydroxy-2-methylpropanoate + NAD(+) [cytoplasm]. Genes: AIM1 and MFP2. EC 1.1.1.35
- aldose-6-phosphate reductase (NADPH) (R00834_LSQBKT_c_RSQBKT_): D-glucose 6-phosphate + NADPH + H(+) <=> D-sorbitol 6-phosphate + NADP(+) [cytoplasm]. Genes: AT2G21260. EC 1.1.1.200
- dihydroflavanol 4-reductase (R03123_LSQBKT_c_RSQBKT_): (2R,3R)-dihydrokaempferol + NADPH + H(+) => NADP(+) + (2R,3S,4S)-3,4-leucopelargonidin [cytoplasm]. Genes: DFR. EC 1.1.1.219
- 11beta-hydroxysteroid dehydrogenase (R03203_LSQBKT_c_RSQBKT_): an 11beta-hydroxysteroid + NADP(+) <=> NADPH + an 11-oxosteroid [cytoplasm]. Genes: AT3G47350. EC 1.1.1.146
- dihydroflavanol 4-reductase (R03636_LSQBKT_c_RSQBKT_): (2R,3R)-dihydroquercetin + NADPH + H(+) => (2R,3S,4S)-leucocyanidin + NADP(+) [cytoplasm]. Genes: DFR. EC 1.1.1.219
- cinnamyl-alcohol dehydrogenase (R03918_LSQBKT_c_RSQBKT_): NADPH + H(+) + (E)-sinapaldehyde => NADP(+) + (E)-sinapyl alcohol [cytoplasm]. Genes: AT4G34230 or ATCAD4. EC 1.1.1.195
- flavanone 4-reductase (R06610_LSQBKT_c_RSQBKT_): (2S)-naringenin + NADPH + H(+) => NADP(+) + apiforol [cytoplasm]. EC 1.1.1.234
- (R06853_LSQBKT_c_RSQBKT_): 2-hydroxy-1,4-benzoquinone => benzene-1,2,4-triol [cytoplasm]. Genes: AT1G18270 or (AT3G03330 and IBR1). EC 1.1.-.-
- (R06854_LSQBKT_c_RSQBKT_): 1,4-benzoquinone + H2O => 2-hydroxy-1,4-benzoquinone [cytoplasm]. Genes: AT1G18270 or (AT3G03330 and IBR1). EC 1.1.-.-
- cinnamyl-alcohol dehydrogenase (R07437_LSQBKT_c_RSQBKT_): NADPH + H(+) + (E)-4-coumaraldehyde => NADP(+) + (E)-4-coumaroyl alcohol [cytoplasm]. Genes: AT4G34230 or ATCAD4. EC 1.1.1.195
- (R,R)-butanediol dehydrogenase (R02946_LSQBKT_c_RSQBKT_): NADH + H(+) + (R)-acetoin => NAD(+) + (R,R)-butane-2,3-diol [cytoplasm]. Genes: AT5G06580. EC 1.1.1.4
- 3-dehydrosphinganine reductase (R02978_LSQBKT_c_RSQBKT_): NADPH + H(+) + 3-oxosphinganine => sphinganine + NADP(+) [cytoplasm]. EC 1.1.1.102
- 3-hydroxyacyl-CoA dehydrogenase (R04745_LSQBKT_x_RSQBKT_): 3-oxooctanoyl-CoA + NADH + H(+) <=> (3S)-hydroxyoctanoyl-CoA + NAD(+) [peroxisome]. Genes: AIM1 and MFP2. EC 1.1.1.35
- L-galactose 1-dehydrogenase (R07675_LSQBKT_c_RSQBKT_): NADH + L-galactono-1,4-lactone + H(+) => L-galactose + NAD(+) [cytoplasm]. Genes: AT4G33670. EC 1.1.1.316
- (R00875_LSQBKT_c_RSQBKT_): NADH + D-fructose + H(+) <=> D-sorbitol + NAD(+) [cytoplasm]. EC 1.1.1.124, 1.1.1.138, 1.1.1.14, 1.1.1.15
- (R02832_LSQBKT_c_RSQBKT_): NADPH + tropinone => NADP(+) + Tropine [cytoplasm]. Genes: (AT2G29300 and AT2G29310 and AT2G29320 and AT1G07450 and AT2G29150 and AT2G29260 and AT2G29290 and AT2G29360 and AT2G29370 and AT2G30670 and AT5G06060) or TRI or AT2G29340. EC 1.1.1.206, 1.1.1.236
- 3-hydroxyacyl-CoA dehydrogenase (R04743_LSQBKT_x_RSQBKT_): 3-oxodecanoyl-CoA + NADH + H(+) <=> (3S)-hydroxydecanoyl-CoA + NAD(+) [peroxisome]. Genes: AIM1 and MFP2. EC 1.1.1.35
- (R07759_LSQBKT_c_RSQBKT_): 3-oxooctadecanoyl-CoA + NADPH + H(+) => 3-hydroxyoctadecanoyl-CoA + NADP(+) [cytoplasm]. Genes: AT3G04000 and AT3G03980 and AT1G63380 and AT4G13180. EC 1.1.1.211, 1.1.1.330
- L-lactate dehydrogenase (R01000_LSQBKT_c_RSQBKT_): (2S)-hydroxybutanoate + NAD(+) => NADH + 2-oxobutanoate + H(+) [cytoplasm]. Genes: AT4G17260. EC 1.1.1.27
- GDP-L-fucose synthase (R05692_LSQBKT_c_RSQBKT_): GDP-4-dehydro-alpha-D-rhamnose + NADPH + H(+) => GDP-beta-L-fucose + NADP(+) [cytoplasm]. Genes: AT1G17890 or GER1. EC 1.1.1.271
- 5-amino-6-(5-phosphoribosylamino)uracil reductase (R03458_LSQBKT_c_RSQBKT_): 5-amino-6-(5-phospho-D-ribosylamino)uracil + NADPH + H(+) => 5-amino-6-(5-phospho-D-ribitylamino)uracil + NADP(+) [cytoplasm]. Genes: AT3G47390 or PyrD. EC 1.1.1.193
- (R00842_LSQBKT_c_RSQBKT_): NADH + H(+) + dihydroxyacetone phosphate <=> NAD(+) + sn-glycerol 3-phosphate [cytoplasm]. EC 1.1.1.94, 1.1.1.8
- alcohol dehydrogenase (R04880_LSQBKT_c_RSQBKT_): NADH + (R)-3,4-dihydroxymandelaldehyde + H(+) <=> NAD(+) + (R)-3,4-dihydroxyphenylethyleneglycol [cytoplasm]. Genes: AT1G22440 or AT5G42250 or AT1G22430 or AT5G43940. EC 1.1.1.1
- IMP dehydrogenase (R08240_LSQBKT_c_RSQBKT_): NADH + 6-Thioxanthine 5'-monophosphate => NAD(+) + H(+) + 6-thio-IMP + H2O [cytoplasm]. Genes: AT1G79470 or AT1G16350. EC 1.1.1.205
- (R00754_LSQBKT_c_RSQBKT_): ethanol + NAD(+) <=> NADH + H(+) + acetaldehyde [cytoplasm]. EC 1.1.1.1, 1.1.1.284
- (R02472_LSQBKT_c_RSQBKT_): NADP(+) + (R)-pantoate => NADPH + H(+) + 2-dehydropantoate [cytoplasm]. Genes: NP_565650. EC 1.1.1.169, 1.1.1.86
